RNA processing > pre-mRNA splicing > U2-type-intron-specific major spliceosome > U5 small nuclear ribonucleoprotein particle (snRNP) > protein factor (U5-15kDa/YLS8)
Fragaria vesca, MapMan bin assignment (PLAZA 5.0)

Identifier: 16.2.1.4.1
Parent bin: RNA processing > pre-mRNA splicing > U2-type-intron-specific major spliceosome > U5 small nuclear ribonucleoprotein particle (snRNP)

Genes assigned to this bin (1):
- FvH4_4g37070
